One subsystem of 16bestgem Ascophyllum nodosum MALE, a genome-scale metabolic model of Ascophyllum nodosum: 3 reactions and 36 genes.

reaction | equation | compartment | EC | gene rule | PMID
Isopentenyl-diphosphate delta3-delta2-isomerase | 3-methylbut-3-en-1-yl diphosphate ⇌ prenyl diphosphate | cytosol | - | (A_nodosum_M_contig2261_6_2) or (A_nodosum_M_contig130_33_2) or (A_nodosum_M_contig205_64_1 and A_nodosum_M_contig205_64_2 and A_nodosum_M_contig2953_24_1 and A_nodosum_M_contig1263_7_2) | -
Dimethylallyl-diphosphate:isopentenyl-diphosphate | prenyl diphosphate + 3-methylbut-3-en-1-yl diphosphate → geranyl diphosphate + diphosphate | cytosol | - | (A_nodosum_M_contig171_49_1) or (A_nodosum_M_contig191_50_1) or (A_nodosum_M_contig10_165_2) or (A_nodosum_M_contig407_24_28) or (A_nodosum_M_contig511_28_1) or (A_nodosum_M_contig1456_15_1) or (A_nodosum_M_contig1816_3_1) or (A_nodosum_M_contig1504_7_2) or (A_nodosum_M_contig2059_10_3) or (A_nodosum_M_contig924_12_2 and A_nodosum_M_contig774_43_1) or (A_nodosum_M_contig93_42_2) or (A_nodosum_M_contig774_43_1) or (A_nodosum_M_contig9_32_1) or (A_nodosum_M_contig327_38_1) or (A_nodosum_M_contig168_15_1) or (A_nodosum_M_contig848_9_1) or (A_nodosum_M_contig130_33_2) or (A_nodosum_M_contig45_98_2) or (A_nodosum_M_contig924_12_2) or (A_nodosum_M_contig8234_1_1) or (A_nodosum_M_contig793_3_1) or (A_nodosum_M_contig12_56_1) or (A_nodosum_M_contig41_64_1) or (A_nodosum_M_contig709_16_1) or (A_nodosum_M_contig333_9_2) or (A_nodosum_M_contig4884_1_5) or (A_nodosum_M_contig435_8_2) or (A_nodosum_M_contig156_17_3) or (A_nodosum_M_contig271_54_2 and A_nodosum_M_contig9540_2_1) or (A_nodosum_M_contig1749_2_1 and A_nodosum_M_contig268_21_1) | -
Geranyl-diphosphate:isopentenyl-diphosphate geranyltrans-transferase | geranyl diphosphate + 3-methylbut-3-en-1-yl diphosphate → (2E,6E)-farnesyl diphosphate + diphosphate | cytosol | - | (A_nodosum_M_contig45_98_2) or (A_nodosum_M_contig1504_7_2) or (A_nodosum_M_contig168_15_1) or (A_nodosum_M_contig1456_15_1) or (A_nodosum_M_contig709_16_1) | -

Subsystem: all-trans-farnesol biosynthesis